Pathway: MAPK signaling pathway - plant - Phaseolus vulgaris (common bean)
KEGG pathway pvu04016
Organism: Phaseolus vulgaris (common bean) (Eukaryotes > Plants > Eudicots > Pea family)
Derived from the reference map by orthology, which does not show that the pathway is active here.
Class: Environmental Information Processing > Signal transduction

Mitogen-activated protein kinase (MAPK) cascades, the evolutionarily conserved signaling modules in all eukaryotes, serve in transducing extracellular signals to the nucleus or cytoplasm for appropriate cellular responses, including cell division, differentiation, programmed cell death, and adaption to various stresses. In plant, several cascades are triggered by different biotic and abiotic stress stimuli such as pathogen infection, wounding, low temperature, drought, osmotic shock, high salinity, and reactive oxygen species. MAPK pathways also play pivotal roles in processes such as hormonal and developmental signaling. Multiple functional pathways initiated from distinct receptors often share the same kinase components while maintaining their signaling specificity. In contrast to those of animals and fungi, all the plant MAPK genes that have been reported belong to extracellular signal-regulated kinase (ERK) subfamily.

## Interactions and regulation (reference wiring, genes placed by orthology)
  The complex of FLS2 + 137811829 [BAK1]/137811830 [BAK1]/137832810 [BAK1] indirectly activates 137820390 [MEKK1]/137827256 [MEKK1].
  137820390 [MEKK1]/137827256 [MEKK1] activates 137807203 [MKK2]/137820246 [MKK2] by phosphorylation.
  137807203 [MKK2]/137820246 [MKK2] activates 137812671 [MPK4]/137819758 [MPK4] by phosphorylation.
  137812671 [MPK4]/137819758 [MPK4] activates MKS1 group (MKS1, 137821910 [MKS1], 137822048 [MKS1], 137825598 [MKS1]) by phosphorylation.
  MKS1 group activates 137819224 [WRKY33] group (137819224 [WRKY33], 137823325 [WRKY33], 137823741 [WRKY33], 137831532 [WRKY33]).
  The complex of 137820390 [MEKK1]/137827256 [MEKK1] + FLS2 + 137811829 [BAK1]/137811830 [BAK1]/137832810 [BAK1] indirectly activates 137820390 [MEKK1]/137827256 [MEKK1].
  137818152 [MKK4_5] activates 137820390 [MEKK1]/137827256 [MEKK1] and MPK3/MPK10 by phosphorylation.
  MPK3/MPK10 activates 137837362 [VIP1] and ACS6 group (ACS6, 137809694 [ACS1_2_6], 137819639 [ACS1_2_6], 137826806 [ACS1_2_6]) by phosphorylation.
  MPK3/MPK10 indirectly activates WRKY22 group (WRKY22, 137819621 [WRKY22], 137809695 [WRKY29], 137812679 [WRKY29]).
  137837362 [VIP1] induces expression of 137809472 [PR1] group (137809472 [PR1], 137809753 [PR1], 137832705 [PR1], 137832706 [PR1], 137832707 [PR1], 137832708 [PR1], 137832710 [PR1], 137833191 [PR1]).
  137818918 [OXI1]/137826312 [OXI1] indirectly activates NDPK2/NDPK1, MPK3/MPK10 and NP2/137828516 [ANP1].
  NP2/137828516 [ANP1] activates 137818152 [MKK4_5] by phosphorylation.
  NDPK2/NDPK1 activates MPK3/MPK10 by phosphorylation.
  RTH/RTE1 activates ERS1 group (ERS1, ETR1, 137827479 [ETR], 137827713 [ETR], 137831835 [ETR], 137831836 [ETR]).
  ERS1 group activates CTR1/137814537 [CTR1]/137830493 [CTR1].
  CTR1/137814537 [CTR1]/137830493 [CTR1] indirectly inhibits EIN2/137814456 [EIN2].
  CTR1/137814537 [CTR1]/137830493 [CTR1] inhibits 137837916 [MKK9] by phosphorylation.
  137837916 [MKK9] activates MPK3/MPK10 by phosphorylation.
  MPK3/MPK10 activates EIL3 group (EIL3, 137812301 [EIN3], 137816264 [EIN3], 137826847 [EIN3], 137830983 [EIN3], 137830985 [EIN3], 137836117 [EIN3]) by phosphorylation.
  EIL3 group induces expression of 137814286 [ERF1] group (137814286 [ERF1], 137816192 [ERF1], 137817368 [ERF1], 137827494 [ERF1], 137828473 [ERF1], 137829987 [ERF1], 137829996 [ERF1], 137829997 [ERF1], 137833112 [ERF1]).
  137814286 [ERF1] group induces expression of 137808524 [CHIB] group (137808524 [CHIB], 137808525 [CHIB], 137811013 [CHIB], 137811014 [CHIB], 137820019 [CHIB], 137820021 [CHIB], 137821546 [CHIB], 137822728 [CHIB]).
  MKK3 activates MPK7/137823082 [MPK1_2] by phosphorylation.
  MPK7/137823082 [MPK1_2] indirectly induces expression of 137809472 [PR1] group.
  MKK3 activates MPK10 by phosphorylation.
  MPK10 inhibits 137808686 [MYC2]/137811264 [MYC2] by phosphorylation.
  137808686 [MYC2]/137811264 [MYC2] represses expression of 137808524 [CHIB] group.
  137829895 [XRN4]/137831773 [XRN4] indirectly inhibits EBF1 group (EBF1, 137807537 [EBF1_2], 137821407 [EBF1_2], 137823177 [EBF1_2]).
  EBF1 group inhibits EIL3 group by ubiquitination.
  PYL2 group (PYL2, PYL4, 137808685 [PYL], 137811270 [PYL], 137815106 [PYL], 137818640 [PYL], 137818820 [PYL], 137822171 [PYL], 137824181 [PYL], 137824879 [PYL], 137832490 [PYL]) inhibits 137807202 [PP2C] group (137807202 [PP2C], 137811475 [PP2C], 137812836 [PP2C], 137813555 [PP2C], 137815010 [PP2C], 137816664 [PP2C], 137820244 [PP2C], 137821326 [PP2C], 137826196 [PP2C]).
  137807202 [PP2C] group inhibits OST1 group (OST1, SNRK2.3, 137808132 [SNRK2], 137808759 [SNRK2], 137809951 [SNRK2], 137810141 [SNRK2], 137812376 [SNRK2], 137820957 [SNRK2], 137826241 [SNRK2], 137831582 [SNRK2], 137832891 [SNRK2]) by dephosphorylation.
  OST1 group indirectly activates 137832659 [MAPKKK17_18]/137833552 [MAPKKK17_18]/137835555 [MAPKKK17_18].
  137832659 [MAPKKK17_18]/137833552 [MAPKKK17_18]/137835555 [MAPKKK17_18] activates MKK3.
  137807203 [MKK2]/137820246 [MKK2] activates MPK10/137812671 [MPK4]/137819758 [MPK4] by phosphorylation.
  137807023 [CALM] group (137807023 [CALM], 137813773 [CALM], 137814248 [CALM], 137826283 [CALM], 137826289 [CALM], 137828568 [CALM], 137829919 [CALM], 137831054 [CALM], 137834527 [CALM], 137837314 [CALM]) activates 137813024 [MPK8].
  137813024 [MPK8] indirectly represses expression of RBOHA group (RBOHA, RHD2, RBOHB, 137807717 [RBOH], 137811451 [RBOH], 137812682 [RBOH], 137822634 [RBOH], 137830030 [RBOH]).
  RBOHA group indirectly induces expression of 137818918 [OXI1]/137826312 [OXI1].
  MKK3 activates 137813024 [MPK8] by phosphorylation.
  EPF1/137819377 [EPF1_2]/137836237 [EPF1_2] activates ERL1 group (ERL1, 137816740 [ER], 137820337 [ER], 137837725 [ER]).
  ERL1 group activates YDA/137828102 [YDA]/137837603 [YDA].
  YDA/137828102 [YDA]/137837603 [YDA] activates 137818152 [MKK4_5] by phosphorylation.
  MPK3/MPK10 inhibits 137822848 [SPCH]/137826027 [SPCH] by phosphorylation.

## Genes
  FLS2 (137811744): LRR receptor-like serine/threonine-protein kinase FLS2 [K13420; EC 2.7.11.1]
  137811829: BRASSINOSTEROID INSENSITIVE 1-associated receptor kinase 1-like [K13416; EC 2.7.10.1, 2.7.11.1]
  137811830: BRASSINOSTEROID INSENSITIVE 1-associated receptor kinase 1-like isoform X1 [K13416; EC 2.7.10.1, 2.7.11.1]
  137832810: BRASSINOSTEROID INSENSITIVE 1-associated receptor kinase 1-like [K13416; EC 2.7.10.1, 2.7.11.1]
  137820390: mitogen-activated protein kinase kinase kinase 1-like [K13414; EC 2.7.11.25]
  137827256: mitogen-activated protein kinase kinase kinase 1 [K13414; EC 2.7.11.25]
  137807203: mitogen-activated protein kinase kinase SIPKK-like [K20603; EC 2.7.12.2]
  137820246: mitogen-activated protein kinase kinase SIPKK-like isoform X1 [K20603; EC 2.7.12.2]
  137812671: mitogen-activated protein kinase homolog MMK2-like [K20600; EC 2.7.11.24]
  137819758: mitogen-activated protein kinase homolog MMK2 [K20600; EC 2.7.11.24]
  MKS1 (137812469): protein MKS1 [K20725]
  137821910: protein MKS1-like [K20725]
  137822048: protein MKS1-like [K20725]
  137825598: protein MKS1-like [K20725]
  137819224: probable WRKY transcription factor 26 [K13424]
  137823325: probable WRKY transcription factor 26 [K13424]
  137823741: probable WRKY transcription factor 26 isoform X1 [K13424]
  137831532: probable WRKY transcription factor 26 [K13424]
  137818152: mitogen-activated protein kinase kinase 5-like [K13413; EC 2.7.12.2]
  MPK3 (137820237): mitogen-activated protein kinase 3 [K20536; EC 2.7.11.24]
  MPK10 (137806535): mitogen-activated protein kinase homolog MMK1 [K14512; EC 2.7.11.24]
  137837362: transcription factor VIP1-like [K20557]
  137809472: pathogenesis-related protein 1B-like [K13449]
  137809753: basic form of pathogenesis-related protein 1-like [K13449]
  137832705: pathogenesis-related protein 1-like [K13449]
  137832706: pathogenesis-related protein 1-like [K13449]
  137832707: pathogenesis-related protein 1-like [K13449]
  137832708: LOW QUALITY PROTEIN: pathogenesis-related protein PR-1 type-like [K13449]
  137832710: basic form of pathogenesis-related protein 1-like [K13449]
  137833191: pathogenesis-related protein 1A-like [K13449]
  137819621: WRKY transcription factor 22-like [K13425]
  WRKY22 (137825750): WRKY transcription factor 22 [K13425]
  137809695: probable WRKY transcription factor 29 [K13426]
  137812679: probable WRKY transcription factor 29 [K13426]
  137809694: 1-aminocyclopropane-1-carboxylate synthase-like [K20772; EC 4.4.1.14]
  ACS6 (137812677): 1-aminocyclopropane-1-carboxylate synthase [K20772; EC 4.4.1.14]
  137819639: 1-aminocyclopropane-1-carboxylate synthase-like [K20772; EC 4.4.1.14]
  137826806: 1-aminocyclopropane-1-carboxylate synthase-like [K20772; EC 4.4.1.14]
  137818918: serine/threonine-protein kinase OXI1-like [K20714; EC 2.7.11.1]
  137826312: serine/threonine-protein kinase OXI1-like [K20714; EC 2.7.11.1]
  NDPK2 (137807947): nucleoside diphosphate kinase 2, chloroplastic [K00940; EC 2.7.4.6]
  NDPK1 (137818613): nucleoside diphosphate kinase 1 [K00940; EC 2.7.4.6]
  137828516: mitogen-activated protein kinase kinase kinase NPK1-like [K20606; EC 2.7.11.25]
  NP2 (137831695): mitogen-activated protein kinase kinase kinase ANP1 [K20606; EC 2.7.11.25]
  MKK3 (137836725): mitogen-activated protein kinase kinase 3 [K20607; EC 2.7.12.2]
  137823082: mitogen-activated protein kinase homolog NTF3 [K20535; EC 2.7.11.24]
  MPK7 (137812128): mitogen-activated protein kinase 7 [K20537; EC 2.7.11.24]
  ERS1 (137814767): ethylene response sensor 1 [K14509; EC 2.7.13.-]
  ETR1 (137817793): ethylene receptor [K14509; EC 2.7.13.-]
  137827479: ethylene receptor 2-like [K14509; EC 2.7.13.-]
  137827713: ethylene receptor 2-like [K14509; EC 2.7.13.-]
  137831835: protein EIN4-like [K14509; EC 2.7.13.-]
  137831836: protein EIN4-like [K14509; EC 2.7.13.-]
  137814537: serine/threonine-protein kinase CTR1-like [K14510; EC 2.7.11.1]
  CTR1 (137830293): serine/threonine-protein kinase CTR1 [K14510; EC 2.7.11.1]
  137830493: serine/threonine-protein kinase CTR1-like isoform X1 [K14510; EC 2.7.11.1]
  RTH (137811506): protein RTE1-HOMOLOG [K20726]
  RTE1 (137816625): protein REVERSION-TO-ETHYLENE SENSITIVITY1 [K20726]
  137811412: probable copper-transporting ATPase HMA5 [K17686; EC 7.2.2.8]
  137811413: probable copper-transporting ATPase HMA5 isoform X1 [K17686; EC 7.2.2.8]
  137811698: copper-transporting ATPase RAN1-like [K17686; EC 7.2.2.8]
  PAA1 (137811847): copper-transporting ATPase PAA1, chloroplastic [K17686; EC 7.2.2.8]
  137812635: probable copper-transporting ATPase HMA5 [K17686; EC 7.2.2.8]
  137818460: copper-transporting ATPase HMA4-like [K17686; EC 7.2.2.8]
  137821288: copper-transporting ATPase PAA2, chloroplastic [K17686; EC 7.2.2.8]
  137822052: copper-transporting ATPase RAN1-like [K17686; EC 7.2.2.8]
  137837916: mitogen-activated protein kinase kinase 9-like [K20604; EC 2.7.12.2]
  137812301: putative ETHYLENE INSENSITIVE 3-like 4 protein [K14514]
  137816264: putative ETHYLENE INSENSITIVE 3-like 4 protein [K14514]
  EIL3 (137817000): ETHYLENE INSENSITIVE 3-like 3 protein [K14514]
  137826847: ETHYLENE INSENSITIVE 3-like 1 protein [K14514]
  137830983: protein ETHYLENE INSENSITIVE 3-like [K14514]
  137830985: protein ETHYLENE INSENSITIVE 3-like [K14514]
  137836117: protein ETHYLENE-INSENSITIVE 3-like 1a [K14514]
  137814456: LOW QUALITY PROTEIN: ethylene-insensitive protein 2.2-like [K14513]
  EIN2 (137828894): ethylene-insensitive protein 2.2 [K14513]
  137807537: EIN3-binding F-box protein 1-like [K14515]
  EBF1 (137813323): EIN3-binding F-box protein 1 [K14515]
  137821407: EIN3-binding F-box protein 1-like [K14515]
  137823177: EIN3-binding F-box protein 1-like [K14515]
  137829895: 5'-3' exoribonuclease 4-like isoform X1 [K20553; EC 3.1.13.-]
  137831773: 5'-3' exoribonuclease 4-like [K20553; EC 3.1.13.-]
  137814286: ethylene-response factor C3-like [K14516]
  137816192: ethylene-response factor C3-like [K14516]
  137817368: ethylene-response factor C3-like [K14516]
  137827494: ethylene-response factor C3-like [K14516]
  137828473: ethylene-responsive transcription factor 1B-like [K14516]
  137829987: ethylene-response factor C3-like [K14516]
  137829996: ethylene-response factor C3-like [K14516]
  137829997: ethylene-response factor C3-like [K14516]
  137833112: ethylene-response factor C3-like [K14516]
  137808524: LOW QUALITY PROTEIN: endochitinase-like [K20547; EC 3.2.1.14]
  137808525: endochitinase-like [K20547; EC 3.2.1.14]
  137811013: endochitinase-like [K20547; EC 3.2.1.14]
  137811014: endochitinase-like [K20547; EC 3.2.1.14]
  137820019: endochitinase CH5B [K20547; EC 3.2.1.14]
  137820021: endochitinase-like [K20547; EC 3.2.1.14]
  137821546: endochitinase [K20547; EC 3.2.1.14]
  137822728: endochitinase-like [K20547; EC 3.2.1.14]
  137808686: transcription factor MYC2-like [K13422]
  137811264: transcription factor MYC2-like [K13422]
  137808685: abscisic acid receptor PYR1-like [K14496]
  137811270: abscisic acid receptor PYR1-like [K14496]
  137815106: abscisic acid receptor PYL4-like [K14496]
  PYL2 (137816619): abscisic acid receptor PYL2 [K14496]
  137818640: abscisic acid receptor PYL9-like [K14496]
  137818820: abscisic acid receptor PYL4-like [K14496]
  137822171: abscisic acid receptor PYL2-like [K14496]
  137824181: abscisic acid receptor PYL4-like [K14496]
  137824879: abscisic acid receptor PYL8-like [K14496]
  PYL4 (137825937): abscisic acid receptor PYL4-like [K14496]
  137832490: abscisic acid receptor PYL12-like [K14496]
  137807202: protein phosphatase 2C 50-like [K14497; EC 3.1.3.16]
  137811475: probable protein phosphatase 2C 8 isoform X1 [K14497; EC 3.1.3.16]
  137812836: probable protein phosphatase 2C 6 [K14497; EC 3.1.3.16]
  137813555: protein phosphatase 2C 51-like [K14497; EC 3.1.3.16]
  137815010: probable protein phosphatase 2C 24 isoform X1 [K14497; EC 3.1.3.16]
  137816664: protein phosphatase 2C 50-like isoform X1 [K14497; EC 3.1.3.16]
  137820244: protein phosphatase 2C 50-like [K14497; EC 3.1.3.16]
  137821326: protein phosphatase 2C 50-like [K14497; EC 3.1.3.16]
  137826196: probable protein phosphatase 2C 24 [K14497; EC 3.1.3.16]
  OST1 (137806114): serine/threonine-protein kinase SRK2E [K14498; EC 2.7.11.1]
  137808132: serine/threonine-protein kinase SAPK3-like [K14498; EC 2.7.11.1]
  SNRK2.3 (137808326): serine/threonine-protein kinase SRK2I isoform X1 [K14498; EC 2.7.11.1]
  137808759: serine/threonine-protein kinase SRK2E [K14498; EC 2.7.11.1]
  137809951: serine/threonine-protein kinase SRK2A-like [K14498; EC 2.7.11.1]
  137810141: serine/threonine-protein kinase SRK2I-like isoform X1 [K14498; EC 2.7.11.1]
  137812376: serine/threonine-protein kinase SAPK2-like isoform X1 [K14498; EC 2.7.11.1]
  137820957: serine/threonine-protein kinase SRK2A-like [K14498; EC 2.7.11.1]
  137826241: serine/threonine-protein kinase SAPK2-like [K14498; EC 2.7.11.1]
  137831582: serine/threonine-protein kinase SAPK7-like [K14498; EC 2.7.11.1]
  137832891: serine/threonine-protein kinase SRK2A-like isoform X1 [K14498; EC 2.7.11.1]
  137832659: mitogen-activated protein kinase kinase kinase 18-like [K20716]
  137833552: mitogen-activated protein kinase kinase kinase 18-like [K20716]
  137835555: mitogen-activated protein kinase kinase kinase 18-like [K20716]
  137816281: catalase-3 [K03781; EC 1.11.1.6]
  137821182: catalase-4 [K03781; EC 1.11.1.6]
  137813024: mitogen-activated protein kinase 9-like [K20538; EC 2.7.11.24]
  137807023: calcium-binding protein CP1-like [K02183]
  137813773: calmodulin-7 [K02183]
  137814248: calmodulin-3-like [K02183]
  137826283: probable calcium-binding protein CML46 [K02183]
  137826289: calmodulin [K02183]
  137828568: calmodulin-like protein 11 [K02183]
  137829919: calmodulin-like [K02183]
  137831054: calmodulin-2 [K02183]
  137834527: calcium-binding protein CP1-like [K02183]
  137837314: calmodulin isoform X1 [K02183]
  137807717: respiratory burst oxidase homolog protein A-like [K13447; EC 1.6.3.-, 1.11.1.-]
  137811451: respiratory burst oxidase homolog protein A-like [K13447; EC 1.6.3.-, 1.11.1.-]
  RBOHA (137812546): respiratory burst oxidase homolog protein C [K13447; EC 1.6.3.-, 1.11.1.-]
  137812682: respiratory burst oxidase homolog protein A-like [K13447; EC 1.6.3.-, 1.11.1.-]
  137822634: respiratory burst oxidase homolog protein E isoform X1 [K13447; EC 1.6.3.-, 1.11.1.-]
  RHD2 (137822832): respiratory burst oxidase homolog protein C [K13447; EC 1.6.3.-, 1.11.1.-]
  137830030: respiratory burst oxidase homolog protein B-like [K13447; EC 1.6.3.-, 1.11.1.-]
  RBOHB (137831679): respiratory burst oxidase homolog protein B [K13447; EC 1.6.3.-, 1.11.1.-]
  137819377: protein EPIDERMAL PATTERNING FACTOR 2-like [K20729]
  EPF1 (137834496): protein EPIDERMAL PATTERNING FACTOR 2 [K20729]
  137836237: protein EPIDERMAL PATTERNING FACTOR 2-like [K20729]
  137816740: LRR receptor-like serine/threonine-protein kinase ERECTA isoform X1 [K20718; EC 2.7.11.1]
  137820337: LOW QUALITY PROTEIN: LRR receptor-like serine/threonine-protein kinase ERECTA [K20718; EC 2.7.11.1]
  ERL1 (137828582): LRR receptor-like serine/threonine-protein kinase ERL1 isoform X1 [K20718; EC 2.7.11.1]
  137837725: LRR receptor-like serine/threonine-protein kinase ERL1 [K20718; EC 2.7.11.1]
  YDA (137812648): mitogen-activated protein kinase kinase kinase YODA [K20717; EC 2.7.11.25]
  137828102: mitogen-activated protein kinase kinase kinase YODA-like [K20717; EC 2.7.11.25]
  137837603: mitogen-activated protein kinase kinase kinase YODA-like [K20717; EC 2.7.11.25]
  137822848: transcription factor SPEECHLESS-like [K20558]
  137826027: transcription factor SPEECHLESS-like [K20558]
